beta-Alanine metabolism in Parabacteroides provencensis
Subsystem of 1944636.3 (emmamglass/ProbioticsAndWomensHealth), a genome-scale metabolic model of Parabacteroides provencensis. It holds 3 reactions and 4 genes.
The model file names no subsystems; reactions are grouped by the subsystem or pathway that their identifiers have in BiGG, VMH, KEGG or MetaCyc, so a group may be only a fragment of its pathway.
Gene identifiers with a prefix, such as lbj:LBJ_1648, appear to be sequence matches in KEGG and can belong to other species.

- Acrylyl-CoA + FADH2 -> FAD + Propionyl-CoA in the cytosol. Propanoyl-Coa:(Acceptor) 2,3-Oxidoreductase (EC 1.3.99.3), encoded by lbj:LBJ_1648.
- L-Aspartate + H+ -> beta-Alanine + CO2 in the cytosol. L-Aspartate 1-Carboxy-Lyase (Beta-Alanine-Forming) (EC 4.1.1.11, 4.1.1.15), encoded by pdi:BDI_0821 or pdi:BDI_0214.
- beta-Alanine + Pantoate + ATP -> PAN + PPi + AMP + 2 H+ in the cytosol. Pantoate:Beta-Alanine Ligase (Amp-Forming) (EC 6.3.2.1), encoded by pdi:BDI_0213.

Genes: pdi:BDI_0213, lbj:LBJ_1648, pdi:BDI_0821, pdi:BDI_0214